selenate reduction

Organism: Brassica rapa FPsc
Source: Brapa_FPscCyc table of 20180702 (computationally predicted pathway/genome database)

Identifier: PWY-6932
Synonyms: selenium metabolism; selenium assimilation
Pathway class: Selenium Metabolism
Linked pathways: hydrogen sulfide -> L-cysteine biosynthesis I
Evidence in the reference record: computational

Summary (from the reference record of this pathway):
General Background Selenium is an essential micronutrient for animals and humans but has not yet been proven to be an essential micronutrient for land plants [PMID 11683552, 16307305]. There is evidence, however, of Chlamydomonas proteins that contains a selenocysteine residue suggesting that algal species might also require Se0 [PMID 17105189, 12110581]. The health requirement of Se0 for humans and animals can be met by crops and forage plants that contain selenocompounds. Helianthus annuus among the oilseed crops was shown to be a good source for this micronutrient [PMID 15012198]. Despite its importance as a micronutrient, higher concentrations of Se0 are toxic to humans, other animals, and plants largely because transporters and enzymes involved in sulfur and sulfo-compound metabolism can often erroneously substitute Se0 for sulfur and can misincorporate seleno-amino acids into proteins [PMID 21913064, 12753978, 16661781]. In general, plants take up both selenate and selenite from soil. A series of reduction steps converts selenate to selenide / hydrogen selenide and this is assimilated into the seleno-amino acids selenocysteine and selenomethionine [PMID 19309459]. About This Pathway In many plant species the metabolism of selenium appears to mirror the metabolism of sulfur and often uses the same enzymes. Therefore, although this pathway has not been completely elucidated in plants, it has been built based on the comparable reductive sulfur assimilation pathway found in plants [PMID 16307305]. As in the sulfur reduction pathway, the ATP sulfurylase enzyme appears to catalyze the first step in selenium reduction. This claim is supported by the finding that overexpression of an Arabiopsis ATP sulfurylase promotes selenate reduction [PMID 9880353, 15941393]. The second step in the pathway is still being investigated. There is evidence for non-enzymatic conversion of adenosine 5'-phosphoselenate to selenite in vitro [PMID 328009], but selenite reductase activity has been observed in planta and has been measured in a number of selenium hyperaccumulators [PMID 15941393]. The latter part of the pathway is believed to differ from the parallel sulfur pathway. To date, there is no evidence that a sulfite reductase enzyme is needed to catalyze the transformation of selenite to hydrogen selenide in plants. Rather, evidence collected using pea chloroplasts suggests that this reaction can proceed non-enzymatically and uses both glutathione and NADPH as reducing agents. Expected intermediates are glutathioselenol and glutathioselenol. Analyses of the overall reduction of selenate to organic selenium suggest that the first step of selenate reduction is rate-limiting [PMID 9701603]. This pathway is believed to occur in the choloroplast [PMID 12753978].

Reaction steps:
1. selenate + ATP + 2 H+ => adenosine 5'-phosphoselenate + diphosphate (EC 2.7.7.4; RXN-12720)
   enzyme: selenate adenylyltransferase, encoded by Brara.A02053, Brara.C03894, Brara.E01970
2. adenosine 5'-phosphoselenate + 2 glutathione => selenite + AMP + glutathione disulfide + 3 H+ (EC 1.8.4.9; RXN-12721)
   no enzyme is linked to this step in the database
3. selenite + 4 glutathione + 2 H+ => selenodiglutathione + glutathione disulfide + 3 H2O (RXN-12864; spontaneous)
4. selenodiglutathione + NADPH + H+ => glutathioselenol + glutathione + NADP+ (EC 1.8.1; RXN-12865)
   no enzyme is linked to this step in the database
5. glutathioselenol + NADPH + H+ => hydrogen selenide + glutathione + NADP+ (EC 1.8.1; RXN-12867)
   no enzyme is linked to this step in the database

Genes (3): Brara.A02053, Brara.C03894, Brara.E01970
